A KEGG organism pathway
Organism: Vibrio tarriae (Prokaryotes > Bacteria > other Gammaproteobacteria > Vibrio)
The steps and any description are KEGG's general ones. This genome's genes are matched to them by orthology.
Only part of this genome's gene assignments is listed here.

Genes
  ffs (CEQ48_13570): signal recognition particle 4.5S RNA [K01983]
  CEQ48_07060: preprotein translocase subunit SecA [K03070; EC 7.4.2.8]
  secD (CEQ48_15155): preprotein translocase subunit SecD [K03072]
  secF (CEQ48_04925): preprotein translocase subunit SecF [K03074]
  secF (CEQ48_15150): preprotein translocase subunit SecF [K03074]
  CEQ48_06140: preprotein translocase subunit SecY [K03076]
  lepB (CEQ48_06730): signal peptidase I [K03100; EC 3.4.21.89]
  CEQ48_15450: signal peptidase II [K03101; EC 3.4.23.36]
  CEQ48_16035: signal recognition particle protein [K03106; EC 3.6.5.4]
  tatB (CEQ48_19170): sec-independent protein translocase protein TatB [K03117]
  tatC (CEQ48_19175): sec-independent protein translocase protein TatC [K03118]

The pathway described above: Protein export - Vibrio tarriae
KEGG pathway vti03060
Class: Genetic Information Processing > Folding, sorting and degradation

The protein export is the active transport of proteins from the cytoplasm to the exterior of the cell, or to the periplasmic compartment in Gram-negative bacteria. The sec dependent pathway is the general protein export system that transports newly synthesized proteins into or across the cell membrane. The translocation channel is formed from a conserved trimeric membrane protein complex, called the Sec61/SecY complex. The twin-arginine translocation (Tat) pathway is another protein transport system that transports folded proteins in bacteria, archaea, and chloroplasts. Many Tat systems comprise three functionally different membrane proteins, TatA, TatB, and TatC, but TatA and TatE seem to have overlapping functions, with TatA having by far the more important role.
